# Protein biosynthesis > organelle machinery > mitochondrial ribosome > mitochondrial ribosome-associated proteins > ribosome biogenesis GTPase (SIN2)

Organism: Populus trichocarpa
Source: MapMan bin assignment (PLAZA 5.0)

Genes assigned to this bin (1):
- LOC7496126 (short integuments 2, mitochondrial)

Identifier: 17.7.1.3.3
Parent bin: Protein biosynthesis > organelle machinery > mitochondrial ribosome > mitochondrial ribosome-associated proteins
